AGORA2 Lactobacillus oris PB013 T2 3: genome-scale metabolic model of Lactobacillus oris PB013 T2 3 (version 2.01)
AGORA2 reconstructs the metabolism of human-associated microbes: drafts from KBase/ModelSEED refined with the DEMETER pipeline (Heinken et al. 2023, PMID 36658342).

The model has 1332 reactions, 1367 metabolites and 916 genes. Metabolites by compartment: cytoplasm 1234, extracellular 133.
Reactions are grouped by the subsystem they have in other AGORA2 strains.

Subsystems (reactions, genes):
- Glycerophospholipid metabolism: 175, 55
- Exchange/demand reaction: 142, 120
- Transport, extracellular: 138, 103
- Fatty acid synthesis: 100, 12
- Nucleotide interconversion: 62, 52
- Cell wall biosynthesis: 42, 30
- Xenobiotics metabolism: 31, 33
- Glycolysis/gluconeogenesis: 26, 55
- Pyruvate metabolism: 24, 48
- Pentose phosphate pathway: 24, 46
- Pyrimidine synthesis: 22, 17
- Arginine and proline metabolism: 18, 26
- Peptide metabolism: 18, 3
- Folate metabolism: 17, 17
- Aminosugar metabolism: 17, 27
- Ubiquinone and other terpenoid-quinone biosynthesis: 17, 8
- Methionine and cysteine metabolism: 16, 30
- Flavonoid, isoflavonoid, and polyphenol metabolism: 16, 15
- Respiration: 16, 22
- Fructose and mannose metabolism: 15, 24
- Purine catabolism: 14, 22
- Starch and sucrose metabolism: 14, 11
- NAD metabolism: 14, 20
- Pentose and glucuronate interconversions: 13, 21
- Vitamin B2 metabolism: 12, 17
- Fatty acid oxidation: 11, 11
- Purine synthesis: 11, 14
- Alanine and aspartate metabolism: 11, 14
- Miscellaneous: 11, 31
- Lysine metabolism: 10, 14
- CoA synthesis: 10, 11
- Galactose metabolism: 10, 16
- Thiamine metabolism: 10, 22
- Pyrimidine catabolism: 9, 9
- Vitamin B12 metabolism: 9, 4
- Valine, leucine, and isoleucine metabolism: 9, 6
- Terpenoid backbone biosynthesis: 9, 7
- Beta-alanine metabolism: 8, 11
- Propanoate metabolism: 8, 25
- Glycine, serine, alanine, and threonine metabolism: 8, 19
- Bile acid metabolism: 8, 8
- Vitamin B6 metabolism: 8, 6
- Plant polysaccharide degradation: 7, 7
- Citric acid cycle: 7, 8
- Glyoxylate and dicarboxylate metabolism: 7, 8
- Tyrosine metabolism: 6, 17
- Tryptophan metabolism: 6, 6
- Squalene and cholesterol synthesis: 6, 12
- Butanoate metabolism: 5, 6
- N-glycan degradation: 5, 7
- Glutamate metabolism: 5, 8
- Benzoate degradation: 4, 5
- Drug metabolism: 4, 2
- Nucleotide salvage pathway: 4, 11
- Glutathione metabolism: 4, 10
- Urea cycle: 4, 11
- Nucleotide sugar metabolism: 4, 8
- Cholesterol metabolism: 4, 3
- Histidine metabolism: 4, 4
- O-glycan degradation: 4, 1
- Lipopolysaccharide biosynthesis: 4, 6
- Sulfur metabolism: 4, 13
- Vitamin A metabolism: 4, 14
- Phenylalanine metabolism: 4, 4
- Methane metabolism: 3, 4
- Biotin metabolism: 3, 7
- Geraniol degradation: 3, 5
- Fatty acid biosynthesis: 3, 1
- Inositol phosphate metabolism: 3, 1
- Selenoamino acid metabolism: 3, 5
- Others: 3, 7
- Cyanoamino acid metabolism: 2, 3
- Toluene degradation: 2, 2
- Aminobenzoate degradation: 2, 2
- Sphingolipid metabolism: 2, 3
- Atrazine degradation: 2, 4
- Vitamin C metabolism: 2, 1
- Ascorbate and aldarate metabolism: 2, 3
- Bile acid synthesis: 2, 14
- Histone phosphorylation: 2, 4
- Limonene and pinene degradation: 2, 2
- Unassigned: 2, 5
- Steroid metabolism: 1, 1
- Caffeine metabolism: 1, 1
- Nicotine degradation: 1, 1
- Heme synthesis: 1, 1
- Heparan sulfate degradation: 1, 2
- tRNA Charging: 1, 1
- Xylene degradation: 1, 1
- Glycosphingolipid metabolism: 1, 3
- Biosynthesis of siderophore group nonribosomal peptides: 1, 2
- C5-branched dibasic acid metabolism: 1, 2
- Primary amine metabolism: 1, 1
- Chloroalkane and chloroalkene degradation: 1, 1
- Naphthalene degradation: 1, 1
- Oxidative phosphorylation: 1, 2
- Lipoate metabolism: 1, 2
- Isoquinoline alkaloid biosynthesis: 1, 1
- Taurine and hypotaurine metabolism: 1, 1
- ROS detoxification: 1, 2
- CoA catabolism: 1, 1
- Reactions with no subsystem: 1, 0